Organism: Pseudobacteroides cellulosolvens ATCC 35603 = DSM 2933. Proteins placed by automatic annotation (unreviewed entries).

Member: dTDP-4-dehydrorhamnose 3,5-epimerase (EC 5.1.3.13). Genes: Bccel_4925 (A0A0L6JUW3)
  dTDP-4-dehydro-6-deoxy-alpha-D-glucose = dTDP-4-dehydro-beta-L-rhamnose [RHEA:16969]
Other members. Genes: Bccel_4928 (A0A0L6JV97)

Pathway: dTDP-L-rhamnose biosynthesis (carbohydrate biosynthesis) in Pseudobacteroides cellulosolvens ATCC 35603 = DSM 2933.
